Pathway: Fatty acid biosynthesis - Blautia hansenii
KEGG pathway bhan00061
Organism: Blautia hansenii (Prokaryotes > Bacteria > Clostridia > Blautia)
Genes are placed on KEGG's reference pathway by orthology. The organism may not use every step.
Class: Metabolism > Lipid metabolism

## Fatty acid biosynthesis, elongation (module M00083, complete in this genome)
(1) Acetyl-[acyl-carrier protein] + Malonyl-[acyl-carrier protein] => Acetoacetyl-[acp]. Acetyl-[acyl-carrier protein] + Malonyl-[acyl-carrier protein] <=> Acetoacetyl-[acp] + CO2 + Acyl-carrier protein (R04355, EC 2.3.1.179). Catalysed by 3-oxoacyl-[acyl-carrier-protein] synthase II: fabF (CGC63_10795).
(2) Acetoacetyl-[acp] <=> (3R)-3-Hydroxybutanoyl-[acyl-carrier protein]. (3R)-3-Hydroxybutanoyl-[acyl-carrier protein] + NADP+ <=> Acetoacetyl-[acp] + NADPH + H+ (R04533, EC 1.1.1.100). Catalysed by 3-oxoacyl-[acyl-carrier protein] reductase: CGC63_10800, CGC63_13375.
(3) (3R)-3-Hydroxybutanoyl-[acyl-carrier protein] <=> But-2-enoyl-[acyl-carrier protein]. (3R)-3-Hydroxybutanoyl-[acyl-carrier protein] <=> But-2-enoyl-[acyl-carrier protein] + H2O (R04428, EC 4.2.1.59). Catalysed by 3-hydroxyacyl-[acyl-carrier-protein] dehydratase: CGC63_10785.
(4) But-2-enoyl-[acyl-carrier protein] <=> Butyryl-[acp]. Butyryl-[acp] + NAD+ <=> But-2-enoyl-[acyl-carrier protein] + NADH + H+ (R04429, EC 1.3.1.9). Catalysed by enoyl-[acyl-carrier protein] reductase / trans-2-enoyl-CoA reductase (NAD+): CGC63_05770.
(5) Butyryl-[acp] + Malonyl-[acyl-carrier protein] => 3-Oxohexanoyl-[acp]. Butyryl-[acp] + Malonyl-[acyl-carrier protein] <=> 3-Oxohexanoyl-[acp] + CO2 + Acyl-carrier protein (R04952, EC 2.3.1.179). Catalysed by 3-oxoacyl-[acyl-carrier-protein] synthase II: fabF.
(6) 3-Oxohexanoyl-[acp] <=> (3R)-3-Hydroxyhexanoyl-[acyl-carrier protein]. (3R)-3-Hydroxyhexanoyl-[acyl-carrier protein] + NADP+ <=> 3-Oxohexanoyl-[acp] + NADPH + H+ (R04953, EC 1.1.1.100). Catalysed by 3-oxoacyl-[acyl-carrier protein] reductase: CGC63_10800, CGC63_13375.
(7) (3R)-3-Hydroxyhexanoyl-[acyl-carrier protein] <=> trans-Hex-2-enoyl-[acp]. (3R)-3-Hydroxyhexanoyl-[acyl-carrier protein] <=> trans-Hex-2-enoyl-[acp] + H2O (R04954, EC 4.2.1.59). Catalysed by 3-hydroxyacyl-[acyl-carrier-protein] dehydratase: CGC63_10785.
(8) trans-Hex-2-enoyl-[acp] <=> Hexanoyl-[acp]. Hexanoyl-[acp] + NAD+ <=> trans-Hex-2-enoyl-[acp] + NADH + H+ (R04955, EC 1.3.1.9). Catalysed by enoyl-[acyl-carrier protein] reductase / trans-2-enoyl-CoA reductase (NAD+): CGC63_05770.
(9) Hexanoyl-[acp] + Malonyl-[acyl-carrier protein] => 3-Oxooctanoyl-[acp]. Hexanoyl-[acp] + Malonyl-[acyl-carrier protein] <=> 3-Oxooctanoyl-[acp] + CO2 + Acyl-carrier protein (R04957, EC 2.3.1.179). Catalysed by 3-oxoacyl-[acyl-carrier-protein] synthase II: fabF.
(10) 3-Oxooctanoyl-[acp] <=> (3R)-3-Hydroxyoctanoyl-[acyl-carrier protein]. (3R)-3-Hydroxyoctanoyl-[acyl-carrier protein] + NADP+ <=> 3-Oxooctanoyl-[acp] + NADPH + H+ (R04536, EC 1.1.1.100). Catalysed by 3-oxoacyl-[acyl-carrier protein] reductase: CGC63_10800, CGC63_13375.
(11) (3R)-3-Hydroxyoctanoyl-[acyl-carrier protein] <=> trans-Oct-2-enoyl-[acp]. (3R)-3-Hydroxyoctanoyl-[acyl-carrier protein] <=> trans-Oct-2-enoyl-[acp] + H2O (R04537, EC 4.2.1.59). Catalysed by 3-hydroxyacyl-[acyl-carrier-protein] dehydratase: CGC63_10785.
(12) trans-Oct-2-enoyl-[acp] <=> Octanoyl-[acp]. Octanoyl-[acp] + NAD+ <=> trans-Oct-2-enoyl-[acp] + NADH + H+ (R04958, EC 1.3.1.9). Catalysed by enoyl-[acyl-carrier protein] reductase / trans-2-enoyl-CoA reductase (NAD+): CGC63_05770.
(13) Octanoyl-[acp] + Malonyl-[acyl-carrier protein] => 3-Oxodecanoyl-[acp]. Octanoyl-[acp] + Malonyl-[acyl-carrier protein] <=> 3-Oxodecanoyl-[acp] + CO2 + Acyl-carrier protein (R04960, EC 2.3.1.179). Catalysed by 3-oxoacyl-[acyl-carrier-protein] synthase II: fabF.
(14) 3-Oxodecanoyl-[acp] <=> (3R)-3-Hydroxydecanoyl-[acyl-carrier protein]. (3R)-3-Hydroxydecanoyl-[acyl-carrier protein] + NADP+ <=> 3-Oxodecanoyl-[acp] + NADPH (R04534, EC 1.1.1.100). Catalysed by 3-oxoacyl-[acyl-carrier protein] reductase: CGC63_10800, CGC63_13375.
(15) (3R)-3-Hydroxydecanoyl-[acyl-carrier protein] <=> trans-Dec-2-enoyl-[acp]. (3R)-3-Hydroxydecanoyl-[acyl-carrier protein] <=> trans-Dec-2-enoyl-[acp] + H2O (R04535, EC 4.2.1.59). Catalysed by 3-hydroxyacyl-[acyl-carrier-protein] dehydratase: CGC63_10785.
(16) trans-Dec-2-enoyl-[acp] <=> Decanoyl-[acp]. Decanoyl-[acp] + NAD+ <=> trans-Dec-2-enoyl-[acp] + NADH + H+ (R04961, EC 1.3.1.9). Catalysed by enoyl-[acyl-carrier protein] reductase / trans-2-enoyl-CoA reductase (NAD+): CGC63_05770.
(17) Decanoyl-[acp] + Malonyl-[acyl-carrier protein] => 3-Oxododecanoyl-[acp]. Decanoyl-[acp] + Malonyl-[acyl-carrier protein] <=> 3-Oxododecanoyl-[acp] + CO2 + Acyl-carrier protein (R04963, EC 2.3.1.179). Catalysed by 3-oxoacyl-[acyl-carrier-protein] synthase II: fabF.
(18) 3-Oxododecanoyl-[acp] <=> (3R)-3-Hydroxydodecanoyl-[acyl-carrier protein]. (3R)-3-Hydroxydodecanoyl-[acyl-carrier protein] + NADP+ <=> 3-Oxododecanoyl-[acp] + NADPH + H+ (R04964, EC 1.1.1.100). Catalysed by 3-oxoacyl-[acyl-carrier protein] reductase: CGC63_10800, CGC63_13375.
(19) (3R)-3-Hydroxydodecanoyl-[acyl-carrier protein] <=> trans-Dodec-2-enoyl-[acp]. (3R)-3-Hydroxydodecanoyl-[acyl-carrier protein] <=> trans-Dodec-2-enoyl-[acp] + H2O (R04965, EC 4.2.1.59). Catalysed by 3-hydroxyacyl-[acyl-carrier-protein] dehydratase: CGC63_10785.
(20) trans-Dodec-2-enoyl-[acp] <=> Dodecanoyl-[acyl-carrier protein]. Dodecanoyl-[acyl-carrier protein] + NAD+ <=> trans-Dodec-2-enoyl-[acp] + NADH + H+ (R04724, EC 1.3.1.9). Catalysed by enoyl-[acyl-carrier protein] reductase / trans-2-enoyl-CoA reductase (NAD+): CGC63_05770.
(21) Dodecanoyl-[acyl-carrier protein] + Malonyl-[acyl-carrier protein] => 3-Oxotetradecanoyl-[acp]. Dodecanoyl-[acyl-carrier protein] + Malonyl-[acyl-carrier protein] <=> 3-Oxotetradecanoyl-[acp] + CO2 + Acyl-carrier protein (R04726, EC 2.3.1.179). Catalysed by 3-oxoacyl-[acyl-carrier-protein] synthase II: fabF.
(22) 3-Oxotetradecanoyl-[acp] <=> (3R)-3-Hydroxytetradecanoyl-[acyl-carrier protein]. (3R)-3-Hydroxytetradecanoyl-[acyl-carrier protein] + NADP+ <=> 3-Oxotetradecanoyl-[acp] + NADPH + H+ (R04566, EC 1.1.1.100). Catalysed by 3-oxoacyl-[acyl-carrier protein] reductase: CGC63_10800, CGC63_13375.
(23) (3R)-3-Hydroxytetradecanoyl-[acyl-carrier protein] <=> trans-Tetradec-2-enoyl-[acp]. (3R)-3-Hydroxytetradecanoyl-[acyl-carrier protein] <=> trans-Tetradec-2-enoyl-[acp] + H2O (R04568, EC 4.2.1.59). Catalysed by 3-hydroxyacyl-[acyl-carrier-protein] dehydratase: CGC63_10785.
(24) trans-Tetradec-2-enoyl-[acp] <=> Tetradecanoyl-[acp]. Tetradecanoyl-[acp] + NAD+ <=> trans-Tetradec-2-enoyl-[acp] + NADH + H+ (R04966, EC 1.3.1.9). Catalysed by enoyl-[acyl-carrier protein] reductase / trans-2-enoyl-CoA reductase (NAD+): CGC63_05770.
(25) Tetradecanoyl-[acp] + Malonyl-[acyl-carrier protein] => 3-Oxohexadecanoyl-[acp]. Tetradecanoyl-[acp] + Malonyl-[acyl-carrier protein] <=> 3-Oxohexadecanoyl-[acp] + CO2 + Acyl-carrier protein (R04968, EC 2.3.1.179). Catalysed by 3-oxoacyl-[acyl-carrier-protein] synthase II: fabF.
(26) 3-Oxohexadecanoyl-[acp] <=> (3R)-3-Hydroxypalmitoyl-[acyl-carrier protein]. (3R)-3-Hydroxypalmitoyl-[acyl-carrier protein] + NADP+ <=> 3-Oxohexadecanoyl-[acp] + NADPH + H+ (R04543, EC 1.1.1.100). Catalysed by 3-oxoacyl-[acyl-carrier protein] reductase: CGC63_10800, CGC63_13375.
(27) (3R)-3-Hydroxypalmitoyl-[acyl-carrier protein] <=> trans-Hexadec-2-enoyl-[acp]. (3R)-3-Hydroxypalmitoyl-[acyl-carrier protein] <=> trans-Hexadec-2-enoyl-[acp] + H2O (R04544, EC 4.2.1.59). Catalysed by 3-hydroxyacyl-[acyl-carrier-protein] dehydratase: CGC63_10785.
(28) trans-Hexadec-2-enoyl-[acp] <=> Hexadecanoyl-[acp]. Hexadecanoyl-[acp] + NAD+ <=> trans-Hexadec-2-enoyl-[acp] + NADH + H+ (R04969, EC 1.3.1.9). Catalysed by enoyl-[acyl-carrier protein] reductase / trans-2-enoyl-CoA reductase (NAD+): CGC63_05770.

## Fatty acid biosynthesis, initiation (module M00082, partly present)
(1) Acetyl-CoA <=> Malonyl-CoA. ATP + Acetyl-CoA + HCO3- <=> ADP + Orthophosphate + Malonyl-CoA (R00742, EC 6.4.1.2). Catalysed by acetyl-CoA carboxylase, biotin carboxylase subunit: accC (CGC63_10780); acetyl-CoA carboxylase biotin carboxyl carrier protein: accB (CGC63_10790).
(2) Malonyl-CoA => Malonyl-[acyl-carrier protein]. Malonyl-CoA + Acyl-carrier protein <=> CoA + Malonyl-[acyl-carrier protein] (R01626, EC 2.3.1.39). Catalysed by [acyl-carrier-protein] S-malonyltransferase: fabD (CGC63_10805).
(3) From the substrate of step 1: Acetyl-CoA => Acetyl-[acyl-carrier protein]. Reaction R01624. No gene is listed for this step.
(4) Acetyl-[acyl-carrier protein] + Malonyl-[acyl-carrier protein] => Acetoacetyl-[acp]. Reaction R04355 (fabF), as in step 1 of module M00083.
  Alternative to steps 3-4: Acetyl-CoA + Malonyl-[acyl-carrier protein] => Acetoacetyl-[acp]. Acetyl-CoA + Malonyl-[acyl-carrier protein] <=> Acetoacetyl-[acp] + CoA + CO2 (R10707, EC 2.3.1.180). Catalysed by 3-oxoacyl-[acyl-carrier-protein] synthase III: CGC63_05800.

## Further reactions
  Acyl-[acyl-carrier protein] + Malonyl-[acyl-carrier protein] => 3-Oxoacyl-[acyl-carrier protein]. Acyl-[acyl-carrier protein] + Malonyl-[acyl-carrier protein] <=> 3-Oxoacyl-[acyl-carrier protein] + CO2 + Acyl-carrier protein (R02768, EC 2.3.1.179). Catalysed by 3-oxoacyl-[acyl-carrier-protein] synthase II: fabF.
  3-Oxoacyl-[acyl-carrier protein] <=> (3R)-3-Hydroxyacyl-[acyl-carrier protein]. (3R)-3-Hydroxyacyl-[acyl-carrier protein] + NADP+ <=> 3-Oxoacyl-[acyl-carrier protein] + NADPH + H+ (R02767, EC 1.1.1.100). Catalysed by 3-oxoacyl-[acyl-carrier protein] reductase: CGC63_10800, CGC63_13375.
  (3R)-3-Hydroxyacyl-[acyl-carrier protein] <=> trans-2,3-Dehydroacyl-[acyl-carrier protein]. (3R)-3-Hydroxyacyl-[acyl-carrier protein] <=> trans-2,3-Dehydroacyl-[acyl-carrier protein] + H2O (R10208, EC 4.2.1.59). Catalysed by 3-hydroxyacyl-[acyl-carrier-protein] dehydratase: CGC63_10785.
  trans-2,3-Dehydroacyl-[acyl-carrier protein] <=> Acyl-[acyl-carrier protein]. Acyl-[acyl-carrier protein] + NAD+ <=> trans-2,3-Dehydroacyl-[acyl-carrier protein] + NADH + H+ (R01403, EC 1.3.1.9). Catalysed by enoyl-[acyl-carrier protein] reductase / trans-2-enoyl-CoA reductase (NAD+): CGC63_05770.
  Hexadecanoyl-[acp] + Malonyl-[acyl-carrier protein] => 3-Oxostearoyl-[acp]. Hexadecanoyl-[acp] + Malonyl-[acyl-carrier protein] <=> 3-Oxostearoyl-[acp] + Acyl-carrier protein + CO2 (R07762, EC 2.3.1.179). Catalysed by 3-oxoacyl-[acyl-carrier-protein] synthase II: fabF.
  3-Oxostearoyl-[acp] <=> (3R)-3-Hydroxyoctadecanoyl-[acyl-carrier protein]. 3-Oxostearoyl-[acp] + NADPH + H+ <=> (3R)-3-Hydroxyoctadecanoyl-[acyl-carrier protein] + NADP+ (R07763, EC 1.1.1.100). Catalysed by 3-oxoacyl-[acyl-carrier protein] reductase: CGC63_10800, CGC63_13375.
  (3R)-3-Hydroxyoctadecanoyl-[acyl-carrier protein] <=> (2E)-Octadecenoyl-[acp]. (3R)-3-Hydroxyoctadecanoyl-[acyl-carrier protein] <=> (2E)-Octadecenoyl-[acp] + H2O (R07764, EC 2.3.1.-, 4.2.1.-). Catalysed by 3-hydroxyacyl-[acyl-carrier-protein] dehydratase: CGC63_10785.

## Other genes on the map
  acpP (CGC63_08255): acyl carrier protein [K02078]
  acpP (CGC63_10810): acyl carrier protein [K02078]

## Modules complete in this genome
  Fatty acid biosynthesis, elongation (M00083)
